Pyruvate fermentation in Aestuariibaculum marinum

Class: Fermentation. Proteins placed by automatic annotation (unreviewed entries).

Sub-pathway: formate from pyruvate
Step 1 of 1: formate C-acetyltransferase (EC 2.3.1.54). Genes: pflB (ICJ85_13900, A0A8J6PWW1)
  formate + acetyl-CoA = pyruvate + CoA [RHEA:11844]
